XMP biosynthesis via de novo pathway in Flavobacterium tibetense

Class: Purine metabolism. Proteins placed by automatic annotation (unreviewed entries).

Sub-pathway: XMP from IMP
Step 1 of 1: IMP dehydrogenase (EC 1.1.1.205). Genes: guaB (DPN68_08400, A0A365P1B5)
  IMP + NAD(+) + H2O = XMP + NADH + H(+) [RHEA:11708]
